Autophagy - yeast - Aspergillus flavus
KEGG pathway afv04138
Organism: Aspergillus flavus (Eukaryotes > Fungi > Ascomycetes > Eurotiomycetes)
Genes are placed on KEGG's reference pathway by orthology. The organism may not use every step.
Class: Cellular Processes > Transport and catabolism

Autophagy is a non-selective and bulk intracellular degradation system of eukaryotic cells and is highly conserved from yeast to human. In this process, the double-membrane vesicle, known as autophagosome, is formed and sequesters organelles or portions of cytosol. The autophagosome is subsequently fused with the vacuole for breakdown by resident hydrolases, and the resulting metabolites are delivered for reuse. In yeast, nutrient withdrawal is the primary stimulus that induces autophagy. Autophagy plays a central role in normal development and cell homeostasis of yeast.

Interactions and regulation (reference wiring, genes placed by orthology)
  AFLA_000923 [KRAS]/AFLA_005569 [KRAS]/AFLA_008311 [KRAS] activates AFLA_005857 [PKA]/AFLA_009425 [PKA].
  AFLA_005857 [PKA]/AFLA_009425 [PKA] indirectly inhibits AFLA_006992 [ULK2] and AFLA_001407 [ATG13] by phosphorylation.
  AFLA_001407 [ATG13] activates AFLA_011171 [ATG9], AFLA_006992 [ULK2] and AFLA_006170 [ATG17].
  AFLA_006992 [ULK2] activates AFLA_011171 [ATG9] and AFLA_001246 [ATG2] by phosphorylation.
  AFLA_001246 [ATG2] activates AFLA_011171 [ATG9] and AFLA_009502 [WIPI1_2].
  AFLA_011171 [ATG9] binds AFLA_004027 [ATG27] and AFLA_000971 [ATG11].
  AFLA_011171 [ATG9] activates AFLA_009502 [WIPI1_2].
  AFLA_006170 [ATG17] activates AFLA_011171 [ATG9].
  AFLA_005697 [RAPTOR] binds AFLA_008011 [MTOR].
  AFLA_002636 [MLST8] binds AFLA_008011 [MTOR].
  The complex of AFLA_006992 [ULK2] + AFLA_005283 [SNF1] activates AFLA_005283 [SNF1] by phosphorylation.
  AFLA_005283 [SNF1] indirectly activates AFLA_006992 [ULK2].
  AFLA_002268 [ACTR2] group (AFLA_002268 [ACTR2], AFLA_005619 [ACTR3], AFLA_001068 [ARPC5], AFLA_009340 [ARPC4], AFLA_000337 [ARPC3], AFLA_001672 [ARPC1A_B], AFLA_003642 [ARPC2]) activates AFLA_000971 [ATG11].
  AFLA_008716 [SPT]/AFLA_010879 [SPT]/AFLA_011178 [SPT] inhibits the complex of AFLA_005697 [RAPTOR] + AFLA_008011 [MTOR] + AFLA_002636 [MLST8].
  The complex of AFLA_005697 [RAPTOR] + AFLA_008011 [MTOR] + AFLA_002636 [MLST8] activates AFLA_012552 [SCH9] by phosphorylation.
  The complex of AFLA_005697 [RAPTOR] + AFLA_008011 [MTOR] + AFLA_002636 [MLST8] inhibits AFLA_001407 [ATG13] by phosphorylation.
  AFLA_012552 [SCH9] inhibits AFLA_011156 [MAPK7] and AFLA_002138 [RIM15].
  AFLA_011156 [MAPK7] inhibits AFLA_005857 [PKA]/AFLA_009425 [PKA] by phosphorylation.
  The complex of AFLA_004711 [EIF2AK4] + AFLA_002496 [EIF2S1] + AFLA_005697 [RAPTOR] + AFLA_008011 [MTOR] + AFLA_002636 [MLST8] inhibits AFLA_004711 [EIF2AK4] by phosphorylation.
  AFLA_004711 [EIF2AK4] activates AFLA_002496 [EIF2S1] by phosphorylation.
  The complex of AFLA_009512 [IGBP1] + AFLA_005697 [RAPTOR] + AFLA_008011 [MTOR] + AFLA_002636 [MLST8] + AFLA_001866 [PPP2C] activates AFLA_009512 [IGBP1] by phosphorylation.
  AFLA_009512 [IGBP1] activates AFLA_001866 [PPP2C].
  AFLA_001866 [PPP2C] indirectly inhibits AFLA_006992 [ULK2] by dephosphorylation.
  AFLA_008332 [TIPRL] inhibits AFLA_009512 [IGBP1].
  AFLA_003436 [BECN] binds AFLA_010233 [PIK3C3].
  AFLA_010233 [PIK3C3] activates 1-Phosphatidyl-D-myo-inositol by phosphorylation.
  AFLA_005605 [IPMK] indirectly inhibits 1-Phosphatidyl-1D-myo-inositol 3-phosphate.
  1-Phosphatidyl-1D-myo-inositol 3-phosphate activates AFLA_009502 [WIPI1_2].
  AFLA_006842 [PIK3R4] activates AFLA_010233 [PIK3C3].
  AFLA_010978 [MTMR6_7_8] activates 1-Phosphatidyl-1D-myo-inositol 3-phosphate by dephosphorylation.
  AFLA_009675 [IP6K] indirectly inhibits 1-Phosphatidyl-1D-myo-inositol 3-phosphate.
  AFLA_012879 [ATG7] activates AFLA_012727 [ATG12] and AFLA_002722 [GABARAP].
  AFLA_002669 [ATG5] binds AFLA_012727 [ATG12].
  The complex of AFLA_012727 [ATG12] + AFLA_002669 [ATG5] indirectly activates AFLA_002722 [GABARAP].
  The complex of AFLA_012727 [ATG12] + AFLA_002669 [ATG5] activates AFLA_005249 [ATG3].
  AFLA_005249 [ATG3] activates AFLA_002722 [GABARAP].
  AFLA_010646 [ATG4] activates AFLA_002722 [GABARAP].
  AFLA_010646 [ATG4] inhibits the complex of Phosphatidylethanolamine + AFLA_002722 [GABARAP].

Genes
  AFLA_000923: hypothetical protein [K07827]
  AFLA_005569: hypothetical protein [K07827]
  AFLA_008311: hypothetical protein [K07827]
  AFLA_005857: hypothetical protein [K04345; EC 2.7.11.11]
  AFLA_009425: hypothetical protein [K04345; EC 2.7.11.11]
  AFLA_005283: hypothetical protein [K12761; EC 2.7.11.1]
  AFLA_006992: hypothetical protein [K08269; EC 2.7.11.1]
  AFLA_001407: hypothetical protein [K08331]
  AFLA_006170: hypothetical protein [K08329]
  AFLA_011171: hypothetical protein [K17907]
  AFLA_001246: hypothetical protein [K17906]
  AFLA_009502: hypothetical protein [K17908]
  AFLA_004027: hypothetical protein [K21141]
  AFLA_000971: hypothetical protein [K08330]
  AFLA_002268: hypothetical protein [K17260]
  AFLA_005619: hypothetical protein [K18584]
  AFLA_001672: hypothetical protein [K05757]
  AFLA_003642: hypothetical protein [K05758]
  AFLA_000337: hypothetical protein [K05756]
  AFLA_009340: hypothetical protein [K05755]
  AFLA_001068: hypothetical protein [K05754]
  AFLA_012552: hypothetical protein [K19800; EC 2.7.11.1]
  AFLA_011156: hypothetical protein [K04464; EC 2.7.11.24]
  AFLA_008716: hypothetical protein [K00654; EC 2.3.1.50]
  AFLA_010879: hypothetical protein [K00654; EC 2.3.1.50]
  AFLA_011178: hypothetical protein [K00654; EC 2.3.1.50]
  AFLA_005697: hypothetical protein [K07204]
  AFLA_008011: hypothetical protein [K07203; EC 2.7.11.1]
  AFLA_002636: hypothetical protein [K08266]
  AFLA_009512: hypothetical protein [K17606]
  AFLA_001866: hypothetical protein [K04382; EC 3.1.3.16]
  AFLA_008332: hypothetical protein [K17607]
  AFLA_002138: hypothetical protein [K12767; EC 2.7.11.36]
  AFLA_004711: hypothetical protein [K16196; EC 2.7.11.1]
  AFLA_002496: hypothetical protein [K03237]
  AFLA_001448: hypothetical protein [K06655; EC 2.7.11.22]
  AFLA_012048: hypothetical protein [K06655; EC 2.7.11.22]
  AFLA_010868: hypothetical protein [K21197]
  AFLA_002722: hypothetical protein [K08341]
  AFLA_003436: hypothetical protein [K08334]
  AFLA_006842: hypothetical protein [K08333; EC 2.7.11.1]
  AFLA_010233: hypothetical protein [K00914; EC 2.7.1.137]
  AFLA_005605: hypothetical protein [K00915; EC 2.7.1.140, 2.7.1.151]
  AFLA_009675: hypothetical protein [K07756; EC 2.7.4.21]
  AFLA_010978: hypothetical protein [K18083; EC 3.1.3.64, 3.1.3.95]
  AFLA_012727: hypothetical protein [K08336]
  AFLA_012879: hypothetical protein [K08337]
  AFLA_002669: hypothetical protein [K08339]
  AFLA_005249: hypothetical protein [K08343]
  AFLA_010646: hypothetical protein [K08342; EC 3.4.22.-]
  AFLA_005685: hypothetical protein [K08502]
  AFLA_000522: hypothetical protein [K08493]
  AFLA_006930: hypothetical protein [K08516]
  AFLA_003531: hypothetical protein [K06027; EC 3.6.4.6]
  AFLA_005940: hypothetical protein [K15296]
  AFLA_009551: hypothetical protein [K07897; EC 3.6.5.2]
  AFLA_001385: hypothetical protein [K20195]
  AFLA_006604: hypothetical protein [K20179]
  AFLA_009719: hypothetical protein [K20180]
  AFLA_010761: hypothetical protein [K20181]
  AFLA_006074: hypothetical protein [K20182]
  AFLA_007779: hypothetical protein [K20177]
  AFLA_000858: hypothetical protein [K20178]
  AFLA_003233: hypothetical protein [K20183]
  AFLA_001016: hypothetical protein [K20184]
  AFLA_004542: hypothetical protein [K12479]
  AFLA_000995: hypothetical protein [K01381; EC 3.4.23.25]
  AFLA_012491: hypothetical protein [K01381; EC 3.4.23.25]
  AFLA_007935: hypothetical protein [K17900; EC 3.1.1.3]
  AFLA_002005: hypothetical protein [K06902]
  AFLA_012867: hypothetical protein [K06902]
  AFLA_005143: hypothetical protein [K14209]
  AFLA_007141: hypothetical protein [K14209]

Compounds on the reference map, across all species
Phosphatidylethanolamine; 1-Phosphatidyl-D-myo-inositol; 1-Phosphatidyl-1D-myo-inositol 3-phosphate
